Pathway: Protein processing in endoplasmic reticulum - Nocardia gipuzkoensis
KEGG pathway ngp04141
Organism: Nocardia gipuzkoensis (Prokaryotes > Bacteria > Actinomycetota > Nocardia)
The steps and any description are KEGG's general ones. This genome's genes are matched to them by orthology.
Only part of this genome's gene assignments is listed here.
Class: Genetic Information Processing > Folding, sorting and degradation

[Genes]
  htpG (LTT66_13190): molecular chaperone HtpG [K04079]
